Organism: Chlamydomonas reinhardtii
Source: MapMan bin assignment (PLAZA 5.0)

Genes assigned to this bin (1):
- CHLRE_03g200550v5 (uncharacterized protein)

MapMan bin: Coenzyme metabolism > iron-sulfur cluster assembly machinery > cytosolic CIA system > transfer phase > assembly factor (NAR1)
Identifier: 7.11.3.2.4
Parent bin: Coenzyme metabolism > iron-sulfur cluster assembly machinery > cytosolic CIA system > transfer phase
